PpGpp biosynthesis in Citrobacter koseri ATCC BAA-895

Class: Purine metabolism. Proteins placed by automatic annotation (unreviewed entries).

Sub-pathway: ppGpp from GDP
Step 1 of 1: guanosine-3',5'-bis(diphosphate) 3'-diphosphatase (EC 3.1.7.2). Genes: CKO_05107 (A8ARN7)
  guanosine 3',5'-bis(diphosphate) + H2O = GDP + diphosphate + H(+) [RHEA:14253]
